One subsystem of EMBL GEMs Mesorhizobium ciceri biovar biserrulae WSM1271, a genome-scale metabolic model of Mesorhizobium ciceri biovar biserrulae WSM1271: 8 reactions and 9 genes.
The model file names no subsystems; reactions are grouped by the subsystem or pathway that their identifiers have in BiGG, VMH, KEGG or MetaCyc, so a group may be only a fragment of its pathway.

reaction | equation | compartment | EC | gene rule | PMID
4 hydroxybenzoate NADPHoxygen oxidoreductase  3 hydroxylating | 4-Hydroxybenzoate + H+ + NADPH + O2 → H2O + NADP+ + 3,4-Dihydroxybenzoate | cytosol | 1.14.13.33 | YP_004144358.1 | -
Protocatechuate 3 4 dioxygenase | O2 + 3,4-Dihydroxybenzoate → 2 H+ + Cis,cis-Butadiene-1,2,4-tricarboxylate | cytosol | 1.13.11.3 | YP_004144360.1 and YP_004144361.1 | -
MUCCY kt | H+ + Cis,cis-Butadiene-1,2,4-tricarboxylate → 4-Carboxymuconolactone | cytosol | 5.5.1.2 | YP_004144359.1 | -
4CMLCL kt | H+ + 4-Carboxymuconolactone → CO2 + 5-Oxo-4,5-dihydrofuran-2-acetate | cytosol | 4.1.1.44 | YP_004144362.1 | -
3-oxoadipate enol-lactone hydrolase | H2O + 5-Oxo-4,5-dihydrofuran-2-acetate → H+ + 3-Oxoadipate | cytosol | 3.1.1.24 | YP_004134420.1 or YP_004141496.1 | -
Benzoate 1,2-dioxygenase | H+ + NADH + O2 + Benzoate → NAD+ + Cis-1,2-Dihydroxycyclohexa-3,5-diene-1-carboxylate | cytosol | 1.14.12.10 | - | -
1,2-dihydrodihydroxybenzoate dehydrogenase | NAD+ + Cis-1,2-Dihydroxycyclohexa-3,5-diene-1-carboxylate → CO2 + NADH + Catechol | cytosol | 1.3.1.25 | - | -
Vanillateoxygen oxidoreductase  demethylating | H+ + NADH + O2 + Vanillate → Formaldehyde + H2O + NAD+ + 3,4-Dihydroxybenzoate | cytosol | 1.14.13.82 | YP_004141260.1 and YP_004141785.1 | -

Subsystem: Aromatic Compounds Degradation, B Ketoadipate pathway